Protein translocation > peroxisome > importomer translocation system
Lactuca sativa, MapMan bin assignment (PLAZA 5.0)

Identifier: 23.4.1
Parent bin: Protein translocation > peroxisome
Child terms with annotated genes: Protein translocation > peroxisome > importomer translocation system > cargo-receptor system (5); Protein translocation > peroxisome > importomer translocation system > cargo-receptor docking complex (3); Protein translocation > peroxisome > importomer translocation system > receptor monoubiquitination system (7); Protein translocation > peroxisome > importomer translocation system > receptor polyubiquitination system (4); Protein translocation > peroxisome > importomer translocation system > receptor export system (3)

Protein translocation > peroxisome > importomer translocation system > cargo-receptor system (5):
- Lsat_1_v5_gn_2_71300
- Lsat_1_v5_gn_5_241
- Lsat_1_v5_gn_7_24160
- Lsat_1_v5_gn_8_153381
- Lsat_1_v5_gn_8_35540

Protein translocation > peroxisome > importomer translocation system > cargo-receptor docking complex (3):
Lsat_1_v5_gn_8_98601 Lsat_1_v5_gn_4_75281 Lsat_1_v5_gn_5_175601

Protein translocation > peroxisome > importomer translocation system > receptor monoubiquitination system (7):
- Lsat_1_v5_gn_4_69321
- Lsat_1_v5_gn_6_102801
- Lsat_1_v5_gn_8_25181
- Lsat_1_v5_gn_8_129400
- Lsat_1_v5_gn_3_43721
- Lsat_1_v5_gn_3_136420
- Lsat_1_v5_gn_6_66261

Protein translocation > peroxisome > importomer translocation system > receptor polyubiquitination system (4):
Lsat_1_v5_gn_5_79500, Lsat_1_v5_gn_1_85060, Lsat_1_v5_gn_1_35361, Lsat_1_v5_gn_5_131021

Protein translocation > peroxisome > importomer translocation system > receptor export system (3):
Lsat_1_v5_gn_8_54380 Lsat_1_v5_gn_7_57460 Lsat_1_v5_gn_1_6720
